A KEGG organism pathway
Organism: Fusobacterium watanabei (Prokaryotes > Bacteria > Fusobacteriota > Fusobacterium)
The steps and any description are KEGG's general ones. This genome's genes are matched to them by orthology.
Only part of this genome's gene assignments is listed here.

## Reactions
  Acetyl-CoA <=> Acetoacetyl-CoA. 2 Acetyl-CoA <=> CoA + Acetoacetyl-CoA (R00238, EC 2.3.1.9). Catalysed by acetyl-CoA C-acetyltransferase: paaJ (CCUG74246_08870).
  Acetoacetyl-CoA <=> Acetoacetate. Acetoacetyl-CoA + Acetate <=> Acetoacetate + Acetyl-CoA (R01359, EC 2.8.3.8). Catalysed by acetate CoA/acetoacetate CoA-transferase alpha subunit: atoD (CCUG74246_00865); acetate CoA/acetoacetate CoA-transferase beta subunit: atoA (CCUG74246_00860).
  Pyruvate => Acetyl-CoA. Acetyl-CoA + Formate <=> CoA + Pyruvate (R00212, EC 2.3.1.54). Catalysed by formate C-acetyltransferase: pflB (CCUG74246_04235).
  Butanoyl-CoA => Crotonoyl-CoA. Butanoyl-CoA + FAD <=> FADH2 + Crotonoyl-CoA (R01175, EC 1.3.8.1). Catalysed by butyryl-CoA dehydrogenase: caiA (CCUG74246_03570).
  Butanoyl-CoA <=> Butanoic acid. Butanoyl-CoA + Acetate <=> Butanoic acid + Acetyl-CoA (R01179, EC 2.8.3.8). Catalysed by acetate CoA/acetoacetate CoA-transferase alpha subunit: atoD; acetate CoA/acetoacetate CoA-transferase beta subunit: atoA.
  Crotonoyl-CoA <=> (S)-3-Hydroxybutanoyl-CoA. (S)-3-Hydroxybutanoyl-CoA <=> Crotonoyl-CoA + H2O (R03026, EC 4.2.1.150). Catalysed by short-chain-enoyl-CoA hydratase: caiD (CCUG74246_07935).
  2-Hydroxyglutarate <=> 2-Hydroxyglutaryl-CoA. Acetyl-CoA + 2-Hydroxyglutarate <=> Acetate + 2-Hydroxyglutaryl-CoA (R04000, EC 2.8.3.12). Catalysed by glutaconate CoA-transferase, subunit A: atoD (CCUG74246_00360); glutaconate CoA-transferase, subunit B: atoA (CCUG74246_00355).
  Glutaconyl-1-CoA => Crotonoyl-CoA. Glutaconyl-1-CoA <=> Crotonoyl-CoA + CO2 (R03028, EC 1.3.8.6, 7.2.4.5). Catalysed by carboxybiotin decarboxylase: oadB (CCUG74246_00365).

The pathway described above: Butanoate metabolism - Fusobacterium watanabei
KEGG pathway fwt00650
Class: Metabolism > Carbohydrate metabolism
